MRC2
Organism: Homo sapiens
Evidence: text mining, prediction, high-throughput screens or automatic expansion of pathway diagrams; not curated as such by hand
Identifier: Q9UBG0
Protein name: C-type mannose receptor 2

Text-mined or predicted regulation:
Transcription factors without a cited paper, each regulates transcription of MRC2: ADNP, CTCFL, IRF9, KDM5B, MBD3, MYCN, NR2F1, ZNF318 [ReMap, DoRothEA confidence D]; CEBPA, CTCF, ETS1, FOS, FOXA1, GATA3, STAT1, TFAP2C [PAZAR, DoRothEA confidence D]; EGR1 [PAZAR, ReMap, DoRothEA confidence B]; ZNF263 [ENCODE-proximal, PAZAR, DoRothEA confidence D]